Thiamine biosynthesis in Globicatella sanguinis UMB0514

Genome GCF_002847845.2 (Bacilli); 5 of 11 orthologous groups present.

- ThiD, Hydroxymethylpyrimidine/phosphomethylpyrimidine kinase (COG0351; EC 2.7.1.49;EC 2.7.4.7): CYJ72_RS00415 (WP_284630062.1, 265 aa), CYJ72_RS03730 (WP_101813274.1, 283 aa)
  4-amino-5-hydroxymethyl-2-methylpyrimidine + ATP = 4-amino-2-methyl-5-(phosphooxymethyl)pyrimidine + ADP + H(+); 4-amino-2-methyl-5-(phosphooxymethyl)pyrimidine + ATP = 4-amino-2-methyl-5-(diphosphooxymethyl)pyrimidine + ADP
- ThiE, Thiamine monophosphate synthase (COG0352; EC 2.5.1.3): CYJ72_RS03735 (WP_066124182.1, 231 aa)
  (1) 2-[(2R,5Z)-2-carboxy-4-methylthiazol-5(2H)-ylidene]ethyl phosphate + 4-amino-2-methyl-5-(diphosphooxymethyl)pyrimidine + 2 H(+) = thiamine phosphate + CO2 + diphosphate. (2) 2-(2-carboxy-4-methylthiazol-5-yl)ethyl phosphate + 4-amino-2-methyl-5-(diphosphooxymethyl)pyrimidine + 2 H(+) = thiamine phosphate + CO2 + diphosphate. (3) 4-methyl-5-(2-phosphooxyethyl)-thiazole + 4-amino-2-methyl-5-(diphosphooxymethyl)pyrimidine + H(+) = thiamine phosphate + diphosphate
- ThiI, Adenylyl- and sulfurtransferase ThiI (COG0301; EC 2.8.1.4): CYJ72_RS03815 (WP_101813263.1, 403 aa)
  [ThiI sulfur-carrier protein]-S-sulfanyl-L-cysteine + a uridine in tRNA + 2 reduced [2Fe-2S]-[ferredoxin] + ATP + H(+) = [ThiI sulfur-carrier protein]-L-cysteine + a 4-thiouridine in tRNA + 2 oxidized [2Fe-2S]-[ferredoxin] + AMP + diphosphate
- ThiM, Hydroxyethylthiazole kinase (COG2145; EC 2.7.1.50): CYJ72_RS03725 (WP_284630539.1, 283 aa)
  5-(2-hydroxyethyl)-4-methylthiazole + ATP = 4-methyl-5-(2-phosphooxyethyl)-thiazole + ADP + H(+)
- ThiN, Thiamine pyrophosphokinase (COG1564; EC 2.7.6.2): CYJ72_RS02345 (WP_284630280.1, 220 aa)
  thiamine + ATP = thiamine diphosphate + AMP + H(+)
Not found in this genome: ThiC (COG0422), ThiS (COG2104), ThiG (COG2022), ThiH (COG1060), ThiL (COG0611), ThiR (COG1992)
